MapMan bin: Amino acid metabolism > biosynthesis > glutamate family > glutamate-derived amino acids > proline > main pathway > pyrroline-5-carboxylate reductase
Species: Aquilegia oxysepala
Database: MapMan bin assignment (PLAZA 5.0)
Identifier: 4.1.1.1.4.1.2
Parent bin: Amino acid metabolism > biosynthesis > glutamate family > glutamate-derived amino acids > proline > main pathway

Genes assigned to this bin (3):
- Aqoxy2G00325
- Aqoxy2G03781
- Aqoxy3G03819
